A KEGG organism pathway
Organism: Rhynchophorus ferrugineus (red palm weevil) (Eukaryotes > Animals > Insects > Coleoptera)
Projected from a reference pathway through KEGG orthologs, so not all of it need apply to this organism.

## Reaction sequence 1
1. L-Leucine <=> 4-Methyl-2-oxopentanoate. L-Leucine + 2-Oxoglutarate <=> 4-Methyl-2-oxopentanoate + L-Glutamate (R01090, EC 2.6.1.42). Catalysed by branched-chain amino acid aminotransferase: Bcat (143194760).
2. 4-Methyl-2-oxopentanoate + Enzyme N6-(lipoyl)lysine => [Dihydrolipoyllysine-residue (2-methylpropanoyl)transferase] S-(3-methylbutanoyl)dihydrolipoyllysine. 4-Methyl-2-oxopentanoate + Thiamin diphosphate <=> 3-Methyl-1-hydroxybutyl-ThPP + CO2 (R07601, EC 1.2.4.4). Catalysed by 2-oxoisovalerate dehydrogenase E1 component subunit alpha: BckdhA (143190324); 2-oxoisovalerate dehydrogenase E1 component subunit beta: BckdhB (143199395). Then: 3-Methyl-1-hydroxybutyl-ThPP + Enzyme N6-(lipoyl)lysine <=> [Dihydrolipoyllysine-residue (2-methylpropanoyl)transferase] S-(3-methylbutanoyl)dihydrolipoyllysine + Thiamin diphosphate (R07602, EC 1.2.4.4). Catalysed by 2-oxoisovalerate dehydrogenase E1 component subunit alpha: BckdhA; 2-oxoisovalerate dehydrogenase E1 component subunit beta: BckdhB.
3. [Dihydrolipoyllysine-residue (2-methylpropanoyl)transferase] S-(3-methylbutanoyl)dihydrolipoyllysine => 3-Methylbutanoyl-CoA + Enzyme N6-(dihydrolipoyl)lysine. 3-Methylbutanoyl-CoA + Enzyme N6-(dihydrolipoyl)lysine <=> CoA + [Dihydrolipoyllysine-residue (2-methylpropanoyl)transferase] S-(3-methylbutanoyl)dihydrolipoyllysine (R04097, EC 2.3.1.168). Catalysed by 2-oxoisovalerate dehydrogenase E2 component (dihydrolipoyl transacylase): Dbct (143196914).
4. Enzyme N6-(dihydrolipoyl)lysine => Enzyme N6-(lipoyl)lysine. Enzyme N6-(dihydrolipoyl)lysine + NAD+ <=> Enzyme N6-(lipoyl)lysine + NADH + H+ (R07618, EC 1.8.1.4). Catalysed by dihydrolipoyl dehydrogenase: 143199646.
5. From the product of step 3: 3-Methylbutanoyl-CoA => 3-Methylcrotonyl-CoA. 3-Methylbutanoyl-CoA + FAD <=> 3-Methylcrotonyl-CoA + FADH2 (R04095, EC 1.3.8.7). Catalysed by acyl-CoA dehydrogenase: Mcad (143198811).
6. 3-Methylcrotonyl-CoA => 3-Methylglutaconyl-CoA. ATP + 3-Methylcrotonyl-CoA + HCO3- <=> ADP + Orthophosphate + 3-Methylglutaconyl-CoA (R04138, EC 6.4.1.4). Catalysed by 3-methylcrotonyl-CoA carboxylase alpha subunit: Mccc1 (143192586); 3-methylcrotonyl-CoA carboxylase beta subunit: Mccc2 (143201666).
7. 3-Methylglutaconyl-CoA <=> (S)-3-Hydroxy-3-methylglutaryl-CoA. (S)-3-Hydroxy-3-methylglutaryl-CoA <=> 3-Methylglutaconyl-CoA + H2O (R02085, EC 4.2.1.18). Catalysed by methylglutaconyl-CoA hydratase: 143206596.
8. (S)-3-Hydroxy-3-methylglutaryl-CoA => Acetoacetate. (S)-3-Hydroxy-3-methylglutaryl-CoA <=> Acetyl-CoA + Acetoacetate (R01360, EC 4.1.3.4). Catalysed by hydroxymethylglutaryl-CoA lyase: Hmgcl (143196965).

## Further reactions
* Propanoyl-CoA => (S)-Methylmalonyl-CoA. ATP + Propanoyl-CoA + HCO3- <=> ADP + Orthophosphate + (S)-Methylmalonyl-CoA (R01859, EC 6.4.1.3). Catalysed by propionyl-CoA carboxylase alpha subunit: 143202258; propionyl-CoA carboxylase beta subunit: 143202820.
* 3-Methyl-2-oxobutanoic acid + Thiamin diphosphate => 2-Methyl-1-hydroxypropyl-ThPP. 3-Methyl-2-oxobutanoic acid + Thiamin diphosphate <=> 2-Methyl-1-hydroxypropyl-ThPP + CO2 (R07599, EC 1.2.4.4). Catalysed by 2-oxoisovalerate dehydrogenase E1 component subunit alpha: BckdhA; 2-oxoisovalerate dehydrogenase E1 component subunit beta: BckdhB.
* 2-Methyl-1-hydroxypropyl-ThPP + Enzyme N6-(lipoyl)lysine <=> [Dihydrolipoyllysine-residue (2-methylpropanoyl)transferase] S-(2-methylpropanoyl)dihydrolipoyllysine + Thiamin diphosphate (R07600, EC 1.2.4.4). Catalysed by 2-oxoisovalerate dehydrogenase E1 component subunit alpha: BckdhA; 2-oxoisovalerate dehydrogenase E1 component subunit beta: BckdhB.
* (S)-3-Methyl-2-oxopentanoic acid + Thiamin diphosphate => 2-Methyl-1-hydroxybutyl-ThPP. (S)-3-Methyl-2-oxopentanoic acid + Thiamin diphosphate <=> 2-Methyl-1-hydroxybutyl-ThPP + CO2 (R07603, EC 1.2.4.4). Catalysed by 2-oxoisovalerate dehydrogenase E1 component subunit alpha: BckdhA; 2-oxoisovalerate dehydrogenase E1 component subunit beta: BckdhB.
* Enzyme N6-(lipoyl)lysine + 2-Methyl-1-hydroxybutyl-ThPP => [Dihydrolipoyllysine-residue (2-methylpropanoyl)transferase] S-(2-methylbutanoyl)dihydrolipoyllysine + Thiamin diphosphate. 2-Methyl-1-hydroxybutyl-ThPP + Enzyme N6-(lipoyl)lysine <=> [Dihydrolipoyllysine-residue (2-methylpropanoyl)transferase] S-(2-methylbutanoyl)dihydrolipoyllysine + Thiamin diphosphate (R07604, EC 1.2.4.4). Catalysed by 2-oxoisovalerate dehydrogenase E1 component subunit alpha: BckdhA; 2-oxoisovalerate dehydrogenase E1 component subunit beta: BckdhB.
* [Dihydrolipoyllysine-residue (2-methylpropanoyl)transferase] S-(2-methylbutanoyl)dihydrolipoyllysine => (S)-2-Methylbutanoyl-CoA + Enzyme N6-(dihydrolipoyl)lysine. (S)-2-Methylbutanoyl-CoA + Enzyme N6-(dihydrolipoyl)lysine <=> CoA + [Dihydrolipoyllysine-residue (2-methylpropanoyl)transferase] S-(2-methylbutanoyl)dihydrolipoyllysine (R03174, EC 2.3.1.168). Catalysed by 2-oxoisovalerate dehydrogenase E2 component (dihydrolipoyl transacylase): Dbct.
* (S)-2-Methylbutanoyl-CoA => 2-Methylbut-2-enoyl-CoA. (S)-2-Methylbutanoyl-CoA + Acceptor <=> 2-Methylbut-2-enoyl-CoA + Reduced acceptor (R03172, EC 1.3.8.1, 1.3.8.5, 1.3.8.7). Catalysed by butyryl-CoA dehydrogenase: Arc42 (143193251), 143206510; acyl-CoA dehydrogenase: Mcad; short-chain 2-methylacyl-CoA dehydrogenase: 143196626.
* 2-Methylbut-2-enoyl-CoA => (2S,3S)-3-Hydroxy-2-methylbutanoyl-CoA. (2S,3S)-3-Hydroxy-2-methylbutanoyl-CoA <=> 2-Methylbut-2-enoyl-CoA + H2O (R04204, EC 4.2.1.17). Catalysed by enoyl-CoA hydratase: Echs1 (143206920); enoyl-CoA hydratase / long-chain 3-hydroxyacyl-CoA dehydrogenase: Mtpalpha (143202111).
* (2S,3S)-3-Hydroxy-2-methylbutanoyl-CoA <=> 2-Methylacetoacetyl-CoA. (2S,3S)-3-Hydroxy-2-methylbutanoyl-CoA + NAD+ <=> 2-Methylacetoacetyl-CoA + NADH + H+ (R04203, EC 1.1.1.35). Catalysed by 3-hydroxyacyl-CoA dehydrogenase: 143206917.
* 2-Methylacetoacetyl-CoA => Propanoyl-CoA + Acetyl-CoA. Propanoyl-CoA + Acetyl-CoA <=> CoA + 2-Methylacetoacetyl-CoA (R00927, EC 2.3.1.16). Catalysed by acetyl-CoA acyltransferase 2: yip2 (143194984); acetyl-CoA acyltransferase: Mtpbeta (143194902).
* Acetyl-CoA <=> Acetoacetyl-CoA. 2 Acetyl-CoA <=> CoA + Acetoacetyl-CoA (R00238, EC 2.3.1.16, 2.3.1.9). Catalysed by acetyl-CoA C-acetyltransferase: Acat1 (143193154), Acat2 (143197326); acetyl-CoA acyltransferase 2: yip2; acetyl-CoA acyltransferase: Mtpbeta.
* Acetyl-CoA + Acetoacetyl-CoA => (S)-3-Hydroxy-3-methylglutaryl-CoA. (S)-3-Hydroxy-3-methylglutaryl-CoA + CoA <=> Acetyl-CoA + H2O + Acetoacetyl-CoA (R01978, EC 2.3.3.10). Catalysed by hydroxymethylglutaryl-CoA synthase: Hmgs (143196002).
* [Dihydrolipoyllysine-residue (2-methylpropanoyl)transferase] S-(2-methylpropanoyl)dihydrolipoyllysine => 2-Methylpropanoyl-CoA + Enzyme N6-(dihydrolipoyl)lysine. 2-Methylpropanoyl-CoA + Enzyme N6-(dihydrolipoyl)lysine <=> CoA + [Dihydrolipoyllysine-residue (2-methylpropanoyl)transferase] S-(2-methylpropanoyl)dihydrolipoyllysine (R02662, EC 2.3.1.168). Catalysed by 2-oxoisovalerate dehydrogenase E2 component (dihydrolipoyl transacylase): Dbct.
* 2-Methylpropanoyl-CoA => 2-Methylprop-2-enoyl-CoA. 2-Methylpropanoyl-CoA + Acceptor <=> 2-Methylprop-2-enoyl-CoA + Reduced acceptor (R02661, EC 1.3.8.1, 1.3.8.5, 1.3.8.7). Catalysed by butyryl-CoA dehydrogenase: Arc42, 143206510; acyl-CoA dehydrogenase: Mcad; short-chain 2-methylacyl-CoA dehydrogenase: 143196626.
* 2-Methylprop-2-enoyl-CoA => (S)-3-Hydroxyisobutyryl-CoA. 2-Methylprop-2-enoyl-CoA + H2O <=> (S)-3-Hydroxyisobutyryl-CoA (R04224, EC 4.2.1.17). Catalysed by enoyl-CoA hydratase: Echs1; enoyl-CoA hydratase / long-chain 3-hydroxyacyl-CoA dehydrogenase: Mtpalpha.
* (S)-3-Hydroxyisobutyryl-CoA => (S)-3-Hydroxyisobutyrate. (S)-3-Hydroxyisobutyryl-CoA + H2O <=> CoA + (S)-3-Hydroxyisobutyrate (R05064, EC 3.1.2.4). Catalysed by 3-hydroxyisobutyryl-CoA hydrolase: Hibch (143191905).
* (S)-3-Hydroxyisobutyrate <=> (S)-Methylmalonate semialdehyde. (S)-3-Hydroxyisobutyrate + NAD+ <=> (S)-Methylmalonate semialdehyde + NADH + H+ (R05066, EC 1.1.1.31). Catalysed by 3-hydroxyisobutyrate/3-hydroxypropionate dehydrogenase: 143201067.
* (S)-Methylmalonate semialdehyde => Methylmalonate. (S)-Methylmalonate semialdehyde + NAD+ + H2O <=> Methylmalonate + NADH + H+ (R03869, EC 1.2.1.3). Catalysed by aldehyde dehydrogenase (NAD+): 143195058, 143199983, 143203973; aldehyde dehydrogenase family 7 member A1: Aldh7A1 (143191175).
* 3-Methylcrotonyl-CoA <=> 3-Hydroxyisovaleryl-CoA. 3-Hydroxyisovaleryl-CoA <=> 3-Methylcrotonyl-CoA + H2O (R04137, EC 4.2.1.17). Catalysed by enoyl-CoA hydratase: Echs1; enoyl-CoA hydratase / long-chain 3-hydroxyacyl-CoA dehydrogenase: Mtpalpha.
* Acetoacetate <=> Acetoacetyl-CoA. Succinyl-CoA + Acetoacetate <=> Succinate + Acetoacetyl-CoA (R00410, EC 2.8.3.5). Catalysed by 3-oxoacid CoA-transferase: SCOT (143199685).
* L-Valine <=> 3-Methyl-2-oxobutanoic acid. L-Valine + 2-Oxoglutarate <=> 3-Methyl-2-oxobutanoic acid + L-Glutamate (R01214, EC 2.6.1.42). Catalysed by branched-chain amino acid aminotransferase: Bcat.
* (R)-3-Amino-2-methylpropanoate <=> 2-Methyl-3-oxopropanoate. (R)-3-Amino-2-methylpropanoate + Pyruvate <=> 2-Methyl-3-oxopropanoate + L-Alanine (R02050, EC 2.6.1.40). Catalysed by alanine-glyoxylate transaminase / (R)-3-amino-2-methylpropionate-pyruvate transaminase: 143198051.
* 2-Methyl-3-oxopropanoate => Propanoyl-CoA. 2-Methyl-3-oxopropanoate + CoA + NAD+ <=> Propanoyl-CoA + CO2 + NADH + H+ (R00922, EC 1.2.1.27). Catalysed by malonate-semialdehyde dehydrogenase (acetylating) / methylmalonate-semialdehyde dehydrogenase: 143193305.
* L-Isoleucine <=> (S)-3-Methyl-2-oxopentanoic acid. L-Isoleucine + 2-Oxoglutarate <=> (S)-3-Methyl-2-oxopentanoic acid + L-Glutamate (R02199, EC 2.6.1.42). Catalysed by branched-chain amino acid aminotransferase: Bcat.

This pathway is Valine, leucine and isoleucine degradation - Rhynchophorus ferrugineus (red palm weevil).
KEGG pathway rfg00280
Class: Metabolism > Amino acid metabolism

## Modules complete in this genome
* Leucine degradation, leucine => acetoacetate + acetyl-CoA (M00036)
